Galactose metabolism in Paenibacillus piri

Class: Carbohydrate metabolism. Proteins placed by automatic annotation (unreviewed entries).

Member: galactokinase (EC 2.7.1.6). Genes: galK (E1757_30500, A0A4R5KAH8)
  alpha-D-galactose + ATP = alpha-D-galactose 1-phosphate + ADP + H(+) [RHEA:13553]
Member: UDP-glucose--hexose-1-phosphate uridylyltransferase (EC 2.7.7.12). Genes: galT (E1757_30510, A0A4R5KAP5)
  alpha-D-galactose 1-phosphate + UDP-alpha-D-glucose = alpha-D-glucose 1-phosphate + UDP-alpha-D-galactose [RHEA:13989]
Member: UDP-glucose 4-epimerase (EC 5.1.3.2). Genes: galE (E1757_30505, A0A4R5KB55), galE (E1757_17770, A0A4R5KMV3)
  UDP-alpha-D-glucose = UDP-alpha-D-galactose [RHEA:22168]
